Nitrate reduction (assimilation) in Aquabacterium lacunae

Class: Nitrogen metabolism. Proteins placed by automatic annotation (unreviewed entries).

Other members. Genes: nirB (EYS42_01615, A0A4V2JG39)
